Organism: Hyaloperonospora arabidopsidis Emoy2. Proteins placed by automatic annotation (unreviewed entries).

Sub-pathway: NAD(+) from deamido-NAD(+) (L-Gln route)
Step 1 of 1: NAD(+) synthase (glutamine-hydrolyzing) (EC 6.3.5.1). Genes: HpaG802847 (M4B988)
  deamido-NAD(+) + L-glutamine + ATP + H2O = L-glutamate + AMP + diphosphate + NAD(+) + H(+) [RHEA:24384]

Sub-pathway: iminoaspartate from L-aspartate (oxidase route)
Step 1 of 1: L-aspartate oxidase (EC 1.4.3.16). Genes: HpaG801817 (M4B6B6)
  L-aspartate + O2 = iminosuccinate + H2O2 [RHEA:25876]

Sub-pathway: nicotinate D-ribonucleotide from nicotinate
Step 1 of 1: nicotinate phosphoribosyltransferase (EC 6.3.4.21). Genes: HpaG800314 (M4B217)
  5-phospho-alpha-D-ribose 1-diphosphate + nicotinate + ATP + H2O = nicotinate beta-D-ribonucleotide + ADP + phosphate + diphosphate [RHEA:36163]

Sub-pathway: quinolinate from iminoaspartate
Step 1 of 1: quinolinate synthase (EC 2.5.1.72). Genes: HpaG810313 (M4BUX3)
  iminosuccinate + dihydroxyacetone phosphate = quinolinate + phosphate + 2 H2O + H(+) [RHEA:25888]

Sub-pathway: nicotinate D-ribonucleotide from quinolinate
Step 1 of 1: nicotinate-nucleotide diphosphorylase (carboxylating) (EC 2.4.2.19). Genes: HpaG810082 (M4BU94)
  nicotinate beta-D-ribonucleotide + CO2 + diphosphate = quinolinate + 5-phospho-alpha-D-ribose 1-diphosphate + 2 H(+) [RHEA:12733]

Not placed at a step:
Other members. Genes: HpaG801332 (M4B4Y2)

Pathway: NAD(+) biosynthesis (cofactor biosynthesis) in Hyaloperonospora arabidopsidis Emoy2.
